Organism: Henriciella algicola. Proteins placed by automatic annotation (unreviewed entries).

Sub-pathway: phenylpyruvate from prephenate
Step 1 of 1: prephenate dehydratase (EC 4.2.1.51). Genes: D1222_03020 (A0A399RN66)
  prephenate + H(+) = 3-phenylpyruvate + CO2 + H2O [RHEA:21648]

Pathway: L-phenylalanine biosynthesis (amino-acid biosynthesis) in Henriciella algicola.
